A KEGG organism pathway
Organism: Vibrio nigripulchritudo (Prokaryotes > Bacteria > other Gammaproteobacteria > Vibrio)
Genes are placed on KEGG's reference pathway by orthology. The organism may not use every step.

Reactions
- Daidzin => Daidzein. Daidzin + H2O <=> Daidzein + beta-D-Glucose (R13051, EC 3.2.1.21). Catalysed by beta-glucosidase: bglB (VIBNI_B1736).
- Genistin => Genistein. Genistin + H2O <=> Genistein + beta-D-Glucose (R13052, EC 3.2.1.21). Catalysed by beta-glucosidase: bglB.
- Isoquercitrin => Quercetin. Isoquercitrin + H2O <=> Quercetin + beta-D-Glucose (R13065, EC 3.2.1.21). Catalysed by beta-glucosidase: bglB.
- Naringenin 7-O-beta-D-glucoside => Naringenin. Naringenin 7-O-beta-D-glucoside + H2O <=> Naringenin + beta-D-Glucose (R13081, EC 3.2.1.21). Catalysed by beta-glucosidase: bglB.

The pathway described above: Degradation of flavonoids - Vibrio nigripulchritudo
KEGG pathway vni00946
Class: Metabolism > Biosynthesis of other secondary metabolites

Flavonoids are polyphenolic compounds with the C6-C3-C6 skeleton structure. Natural flavonoids, including their O-glycoside and C-glycoside forms, are synthesized as plant secondary metabolites and thus ubiquitously found in foods of plant origin. Because of the potential health benefits of dietary flavonoids, there has been much interest in characterizing the involvement of gut microbiome and identifying key metabolites and their interactions. For example, equol metabolized from soy products is known to have estrogenic activity.
